ubiquinol-6 biosynthesis from 4-aminobenzoate (yeast) in Undaria pinnatifida
Subsystem of phaeogem Undaria pinnatifida, a genome-scale metabolic model of Undaria pinnatifida. It holds 3 reactions and 6 genes.

1. p-aminobenzoate:hexaprenyldiphosphate heaxaprenyltransferase (RXN-14291)
   all-trans-hexaprenyl diphosphate + 4-aminobenzoate => 3-all trans-hexaprenyl-4-aminobenzoate + diphosphate  (cytosol)
   Genes: (UNPIN0087CG0300) or (UNPIN0671CG0120) or (UNPIN0671CG0140)

2. hexaprenyldihydroxybenzoate methyltransferase (RXN-20172)
   S-adenosyl-L-methionine + 3-all trans-hexaprenyl-4,5-dihydroxybenzoate => 3-all trans-hexaprenyl-4-hydroxy-5-methoxybenzoate + S-adenosyl-L-homocysteine + H+  (cytosol)
   Genes: predicted_C_okamuranus_08294_vs_LG23

3. RXN3O-54
   2-all trans-hexaprenyl-6-methoxyhydroquinone + S-adenosyl-L-methionine => H+ + 2-all-trans-hexaprenyl-6-methoxy-3-methyl-1,4-benzoquinol + S-adenosyl-L-homocysteine  (cytosol)
   Genes: UNPIN0543CG0110 and UNPIN1528CG0070

Genes: UNPIN0087CG0300, UNPIN0671CG0120, UNPIN0671CG0140, predicted_C_okamuranus_08294_vs_LG23, UNPIN0543CG0110, UNPIN1528CG0070